One subsystem of EMBL GEMs Thermogemmatispora carboxidivorans PM5, a genome-scale metabolic model of Thermogemmatispora carboxidivorans PM5: 5 reactions and 4 genes.
The model file names no subsystems; reactions are grouped by the subsystem or pathway that their identifiers have in BiGG, VMH, KEGG or MetaCyc, so a group may be only a fragment of its pathway.

reaction | equation | compartment | EC | gene rule | PMID
3-hydroxyacyl-CoA dehydratase (3-hydroxyisobutyryl-CoA) (mitochondria) | H2O + 2-Methylprop-2-enoyl-CoA => (S)-3-Hydroxyisobutyryl-CoA | cytosol | 4.2.1.17 | - | -
2 Methylprop 2 enoyl CoA  2 Methylbut 2 enoyl CoA | H2O + Trans-2-Methylbut-2-enoyl-CoA <=> (S)-3-Hydroxy-2-methylbutyryl-CoA | cytosol | 4.2.1.17 | WP_052887607.1 | -
3 hydroxyacyl CoA dehydrogenase  2 Methylacetoacetyl CoA | NAD+ + (S)-3-Hydroxy-2-methylbutyryl-CoA <=> H+ + NADH + 2-Methyl-3-acetoacetyl-CoA | cytosol | 1.1.1.35 | WP_052887652.1 | -
2-Methylacetyl-CoA thiolase | CoA + 2-Methyl-3-acetoacetyl-CoA => Acetyl-CoA + Propanoyl-CoA | cytosol | 2.3.1.9 | WP_052887651.1 or WP_052887756.1 | -
2-oxoisovalerate dehydrogenase (acylating; 3-methyl-2-oxopentanoate) | (S)-3-Methyl-2-oxopentanoate + CoA + NAD+ => CO2 + NADH + 2-Methylbutanoyl-CoA | cytosol | 1.2.1.25 | - | -

Subsystem: Valine, leucine and isoleucine degradation